One subsystem of EMBL GEMs Saccharospirillum impatiens DSM 12546, a genome-scale metabolic model of Saccharospirillum impatiens DSM 12546: 51 reactions and 30 genes.
The model file names no subsystems; reactions are grouped by the subsystem or pathway that their identifiers have in BiGG, VMH, KEGG or MetaCyc, so a group may be only a fragment of its pathway.

reaction | equation | compartment | EC | gene rule | PMID
Acyl-CoA dehydrogenase (butanoyl-CoA) | Butanoyl-CoA + FAD <-> Crotonoyl-CoA + FADH2 | cytosol | 1.3.99.3 | WP_028669294.1 or WP_028670363.1 or WP_028670575.1 or WP_028670642.1 or WP_028670958.1 or WP_028670959.1 | -
3-hydroxyacyl-CoA dehydratase (3-hydroxybutanoyl-CoA) | (S)-3-Hydroxybutanoyl-CoA <-> Crotonoyl-CoA + H2O | cytosol | 4.2.1.55 | WP_028669793.1 or WP_028670660.1 or WP_037338195.1 | -
Acyl-CoA dehydrogenase (hexanoyl-CoA) | FAD + Hexanoyl-CoA (n-C6:0CoA) <-> FADH2 + Trans-Hex-2-enoyl-CoA | cytosol | 1.3.99.3 | WP_028669294.1 or WP_028670363.1 or WP_028670575.1 or WP_028670642.1 or WP_028670958.1 or WP_028670959.1 | -
3-hydroxyacyl-CoA dehydratase (3-hydroxyhexanoyl-CoA) | (S)-3-Hydroxyhexanoyl-CoA <-> H2O + Trans-Hex-2-enoyl-CoA | cytosol | 4.2.1.74 | WP_028669793.1 or WP_028670660.1 | -
Acyl-CoA dehydrogenase (octanoyl-CoA) | FAD + Octanoyl-CoA (n-C8:0CoA) <-> FADH2 + Trans-Oct-2-enoyl-CoA | cytosol | 1.3.99.3 | WP_028669294.1 or WP_028670363.1 or WP_028670575.1 or WP_028670958.1 or WP_028670959.1 | -
3-hydroxyacyl-CoA dehydratase (3-hydroxyoctanoyl-CoA) | (S)-3-Hydroxyoctanoyl-CoA <-> H2O + Trans-Oct-2-enoyl-CoA | cytosol | 4.2.1.74 | WP_028669793.1 or WP_028670660.1 | -
Acyl-CoA dehydrogenase (dodecanoyl-CoA) | Dodecanoyl-CoA (n-C12:0CoA) + FAD -> Trans-Dodec-2-enoyl-CoA + FADH2 | cytosol | 1.3.99.3 | WP_028669294.1 or WP_028670363.1 or WP_028670575.1 or WP_028670958.1 or WP_028670959.1 | -
3-hydroxyacyl-CoA dehydratase (3-hydroxydodecanoyl-CoA) | (S)-3-Hydroxydodecanoyl-CoA <-> Trans-Dodec-2-enoyl-CoA + H2O | cytosol | 4.2.1.74 | WP_028669793.1 or WP_028670660.1 | -
Acyl-CoA dehydrogenase (tetradecanoyl-CoA) | FAD + Tetradecanoyl-CoA (n-C14:0CoA) <-> FADH2 + Trans-Tetradec-2-enoyl-CoA | cytosol | 1.3.99.3 | WP_028669294.1 or WP_028670363.1 or WP_028670575.1 or WP_028670958.1 or WP_028670959.1 | -
3-cis-2-trans-enoyl-CoA isomerase | Tetradecenoyl-CoA (n-C14:1CoA) <-> Trans-Tetradec-2-enoyl-CoA | cytosol | 5.3.3.8 | WP_028669610.1 or WP_028670660.1 | -
3-hydroxyacyl-CoA dehydratase (3-hydroxytetradecanoyl-CoA) | (S)-3-Hydroxytetradecanoyl-CoA <-> H2O + Trans-Tetradec-2-enoyl-CoA | cytosol | 4.2.1.74 | WP_028669793.1 or WP_028670660.1 | -
Acyl-CoA dehydrogenase (octadecanoyl-CoA) | FAD + Stearoyl-CoA (n-C18:0CoA) <-> FADH2 + Trans-Octadec-2-enoyl-CoA | cytosol | - | WP_028669294.1 or WP_028670363.1 or WP_028670575.1 or WP_028670958.1 or WP_028670959.1 | -
3-cis-2-trans-enoyl-CoA isomerase | Octadecenoyl-CoA (n-C18:1CoA) <-> Trans-Octadec-2-enoyl-CoA | cytosol | 5.3.3.8 | WP_028669610.1 or WP_028670660.1 | -
3-hydroxyacyl-CoA dehydratase (3-hydroxyoctadecanoyl-CoA) | (S)-3-Hydroxyoctadecanoyl-CoA <-> H2O + Trans-Octadec-2-enoyl-CoA | cytosol | 4.2.1.134 | WP_028670660.1 | -
3-cis-2-trans-enoyl-CoA isomerase | Hexadecenoyl-CoA (n-C16:1CoA) <-> Trans-Hexadec-2-enoyl-CoA | cytosol | 5.3.3.8 | WP_028669610.1 or WP_028670660.1 | -
Acyl-CoA dehydrogenase (hexadecanoyl-CoA) | FAD + Palmitoyl-CoA (n-C16:0CoA) <-> FADH2 + Trans-Hexadec-2-enoyl-CoA | cytosol | 1.3.99.3 | WP_028669294.1 or WP_028670363.1 or WP_028670575.1 or WP_028670958.1 or WP_028670959.1 | -
3-hydroxyacyl-CoA dehydratase (3-hydroxyhexadecanoyl-CoA) | (S)-3-Hydroxyhexadecanoyl-CoA <-> H2O + Trans-Hexadec-2-enoyl-CoA | cytosol | 4.2.1.74 | WP_028669793.1 or WP_028670660.1 | -
Acetyl-CoA C-acetyltransferase | 2 Acetyl-CoA <-> Acetoacetyl-CoA + CoA | cytosol | 2.3.1.9 | WP_028669277.1 or WP_028669553.1 or WP_028670365.1 or WP_051207683.1 | -
3-hydroxyacyl-CoA dehydrogenase (acetoacetyl-CoA) | Acetoacetyl-CoA + H+ + NADH <-> (S)-3-Hydroxybutanoyl-CoA + NAD+ | cytosol | 1.1.1.35 | WP_028671201.1 or WP_037338479.1 | -
3-hydroxyacyl-CoA dehydrogenase (acetoacetyl-CoA) | (S)-3-Hydroxybutanoyl-CoA + NAD+ -> Acetoacetyl-CoA + H+ + NADH | cytosol | 1.1.1.35 | WP_028669610.1 or WP_028669793.1 or WP_028670662.1 or WP_037338195.1 | -
3-ketoacyl-CoA thiolase | Acetoacetyl-CoA + CoA -> 2 Acetyl-CoA | cytosol | 2.3.1.9 | WP_028669553.1 or WP_028669564.1 or WP_028669792.1 | -
Acetyl-CoA C-acyltransferase (butanoyl-CoA) (r) | Acetyl-CoA + Butanoyl-CoA <-> 3-Oxohexanoyl-CoA + CoA | cytosol | 2.3.1.9 | WP_028669277.1 or WP_028669553.1 or WP_051207683.1 | -
3-hydroxyacyl-CoA dehydrogenase (3-oxohexanoyl-CoA) | 3-Oxohexanoyl-CoA + H+ + NADH <-> (S)-3-Hydroxyhexanoyl-CoA + NAD+ | cytosol | 1.1.1.35 | WP_028671201.1 or WP_037338479.1 | -
3-hydroxyacyl-CoA dehydrogenase (3-oxohexanoyl-CoA) | (S)-3-Hydroxyhexanoyl-CoA + NAD+ -> 3-Oxohexanoyl-CoA + H+ + NADH | cytosol | 1.1.1.35 | WP_028669610.1 or WP_028669793.1 or WP_028670662.1 | -
Acetyl-CoA C-acyltransferase (hexanoyl-CoA) (r) | Acetyl-CoA + Hexanoyl-CoA (n-C6:0CoA) <-> 3-Oxooctanoyl-CoA + CoA | cytosol | 2.3.1.9 | WP_028669277.1 or WP_028669553.1 or WP_051207683.1 | -
3-hydroxyacyl-CoA dehydrogenase (3-oxooctanoyl-CoA) | 3-Oxooctanoyl-CoA + H+ + NADH <-> (S)-3-Hydroxyoctanoyl-CoA + NAD+ | cytosol | 1.1.1.35 | WP_028671201.1 or WP_037338479.1 | -
3-hydroxyacyl-CoA dehydrogenase (3-oxooctanoyl-CoA) | (S)-3-Hydroxyoctanoyl-CoA + NAD+ -> 3-Oxooctanoyl-CoA + H+ + NADH | cytosol | 1.1.1.35 | WP_028669610.1 or WP_028669793.1 or WP_028670662.1 | -
Acetyl-CoA C-acyltransferase (octanoyl-CoA) (r) | Acetyl-CoA + Octanoyl-CoA (n-C8:0CoA) <-> 3-Oxodecanoyl-CoA + CoA | cytosol | 2.3.1.9 | WP_028669277.1 or WP_028669553.1 or WP_051207683.1 | -
3-hydroxyacyl-CoA dehydrogenase (3-oxodecanoyl-CoA) | 3-Oxodecanoyl-CoA + H+ + NADH <-> (S)-3-Hydroxydecanoyl-CoA + NAD+ | cytosol | 1.1.1.35 | WP_028671201.1 or WP_037338479.1 | -
3-hydroxyacyl-CoA dehydratase (3-hydroxydecanoyl-CoA) | (S)-3-Hydroxydecanoyl-CoA <-> Trans-Dec-2-enoyl-CoA + H2O | cytosol | 4.2.1.74 | WP_028669793.1 or WP_028670660.1 | -
Acyl-CoA dehydrogenase (decanoyl-CoA) | Decanoyl-CoA (n-C10:0CoA) + FAD <-> Trans-Dec-2-enoyl-CoA + FADH2 | cytosol | 1.3.99.3 | WP_028669294.1 or WP_028670363.1 or WP_028670575.1 or WP_028670958.1 or WP_028670959.1 | -
3-hydroxyacyl-CoA dehydrogenase (3-oxodecanoyl-CoA) | (S)-3-Hydroxydecanoyl-CoA + NAD+ -> 3-Oxodecanoyl-CoA + H+ + NADH | cytosol | 1.1.1.35 | WP_028669610.1 or WP_028669793.1 or WP_028670662.1 | -
Acetyl-CoA C-acyltransferase (dodecanoyl-CoA) (r) | Acetyl-CoA + Dodecanoyl-CoA (n-C12:0CoA) <-> 3-Oxotetradecanoyl-CoA + CoA | cytosol | 2.3.1.9 | WP_028669277.1 or WP_028669553.1 or WP_051207683.1 | -
3-hydroxyacyl-CoA dehydrogenase (3-oxotetradecanoyl-CoA) | 3-Oxotetradecanoyl-CoA + H+ + NADH <-> (S)-3-Hydroxytetradecanoyl-CoA + NAD+ | cytosol | 1.1.1.35 | WP_028671201.1 or WP_037338479.1 | -
3-hydroxyacyl-CoA dehydrogenase (3-oxotetradecanoyl-CoA) | (S)-3-Hydroxytetradecanoyl-CoA + NAD+ -> 3-Oxotetradecanoyl-CoA + H+ + NADH | cytosol | 1.1.1.35 | WP_028669610.1 or WP_028669793.1 or WP_028670662.1 | -
Acetyl-CoA C-acyltransferase (tetradecanoyl-CoA) (r) | Acetyl-CoA + Tetradecanoyl-CoA (n-C14:0CoA) <-> 3-Oxohexadecanoyl-CoA + CoA | cytosol | 2.3.1.9 | WP_028669277.1 or WP_028669553.1 or WP_051207683.1 | -
3-hydroxyacyl-CoA dehydrogenase (3-oxohexadecanoyl-CoA) | 3-Oxohexadecanoyl-CoA + H+ + NADH <-> (S)-3-Hydroxyhexadecanoyl-CoA + NAD+ | cytosol | 1.1.1.35 | WP_028671201.1 or WP_037338479.1 | -
3-hydroxyacyl-CoA dehydrogenase (3-oxohexadecanoyl-CoA) | (S)-3-Hydroxyhexadecanoyl-CoA + NAD+ -> 3-Oxohexadecanoyl-CoA + H+ + NADH | cytosol | 1.1.1.35 | WP_028669610.1 or WP_028669793.1 or WP_028670662.1 | -
Acetyl-CoA acyltransferase (hexadecanoyl-CoA), (r) | 3-Oxooctadecanoyl-CoA + CoA <-> Acetyl-CoA + Palmitoyl-CoA (n-C16:0CoA) | cytosol | - | WP_028669553.1 or WP_051207683.1 | -
Acetyl-CoA carboxylase | Acetyl-CoA + ATP + Bicarbonate -> ADP + H+ + Malonyl-CoA + Phosphate | cytosol | 6.4.1.2 | WP_028669473.1 and WP_028669474.1 and WP_028669853.1 and WP_028670158.1 | -
Malonyl-CoA-ACP transacylase | Acyl carrier protein + Malonyl-CoA <-> CoA + Malonyl-[acyl-carrier protein] | cytosol | 2.3.1.86 | WP_028669941.1 or (WP_028669939.1 and WP_028669941.1) | -
Beta-ketoacyl-ACP synthase | Acetyl-ACP + H+ + Malonyl-[acyl-carrier protein] -> Acyl carrier protein + Acetoacetyl-ACP + CO2 | cytosol | 2.3.1.86 | WP_028669503.1 or WP_028669715.1 or WP_028669938.1 or WP_028670030.1 | -
Acetyl-CoA ACP transacylase | Acyl carrier protein + Acetyl-CoA <-> Acetyl-ACP + CoA | cytosol | 2.3.1.86 | WP_028669503.1 or WP_028669715.1 or WP_028670030.1 or (WP_028669503.1 and WP_028669939.1) | -
Beta-ketoacyl-ACP synthase (2) | Acetyl-CoA + H+ + Malonyl-[acyl-carrier protein] -> Acetoacetyl-ACP + CO2 + CoA | cytosol | 2.3.1.180 | WP_028669503.1 | -
3-hydroxy-myristoyl-ACP synthesis | Dodecanoyl-ACP (n-C12:0ACP) + 2 H+ + Malonyl-[acyl-carrier protein] + NADPH -> (R)-3-Hydroxytetradecanoyl-[acyl-carrier protein] + Acyl carrier protein + CO2 + NADP+ | cytosol | - | WP_028669938.1 and WP_028669940.1 | -
Malonyl-ACP decarboxylase | H+ + Malonyl-[acyl-carrier protein] -> Acetyl-ACP + CO2 | cytosol | 4.1.1.87 | WP_028669503.1 or WP_028669715.1 | -
Acetyl-CoA C-acyltransferase (decanoyl-CoA) (r) | 3-Oxododecanoyl-CoA + CoA -> Acetyl-CoA + Decanoyl-CoA (n-C10:0CoA) | cytosol | 2.3.1.9 | WP_028669277.1 or WP_028669553.1 or WP_051207683.1 | -
3-hydroxyacyl-CoA dehydrogenase (3-oxododecanoyl-CoA) | 3-Oxododecanoyl-CoA + H+ + NADH <-> (S)-3-Hydroxydodecanoyl-CoA + NAD+ | cytosol | 1.1.1.35 | WP_028671201.1 or WP_037338479.1 | -
3-hydroxyacyl-CoA dehydrogenase (3-oxododecanoyl-CoA) | (S)-3-Hydroxydodecanoyl-CoA + NAD+ -> 3-Oxododecanoyl-CoA + H+ + NADH | cytosol | 1.1.1.35 | WP_028669610.1 or WP_028669793.1 or WP_028670662.1 | -
3-hydroxyacyl-CoA dehydrogenase (3-oxooctadecanoyl-CoA), peroxisomal | 3-Oxooctadecanoyl-CoA + H+ + NADH <-> (S)-3-Hydroxyoctadecanoyl-CoA + NAD+ | cytosol | 1.1.1.35 | WP_028671201.1 or WP_037338479.1 | -
3-hydroxyacyl-CoA dehydrogenase (3-oxooctadecanoyl-CoA) | (S)-3-Hydroxyoctadecanoyl-CoA + NAD+ -> 3-Oxooctadecanoyl-CoA + H+ + NADH | cytosol | 1.1.1.35 | WP_028669610.1 | -

Subsystem: Membrane Lipid Metabolism